Pathway: Basal transcription factors - Hemicordylus capensis (graceful crag lizard)
KEGG pathway hcg03022
Organism: Hemicordylus capensis (graceful crag lizard) (Eukaryotes > Animals > Reptiles > Squamata)
Derived from the reference map by orthology, which does not show that the pathway is active here.
Class: Genetic Information Processing > Transcription

[Genes]
  CDK7 (128345064): cyclin-dependent kinase 7 isoform X1 [K02202; EC 2.7.11.22, 2.7.11.23]
  TBPL1 (128341602): transcription initiation factor TFIID TATA-box-binding protein [K03120]
  TBPL2 (128344003): transcription initiation factor TFIID TATA-box-binding protein [K03120]
  TBP (128345625): transcription initiation factor TFIID TATA-box-binding protein [K03120]
  GTF2I (128335936): transcription initiation factor TFII-I [K03121]
  GTF2A1L (128322550): transcription initiation factor TFIIA large subunit [K03122]
  GTF2A1 (128341307): transcription initiation factor TFIIA large subunit [K03122]
  GTF2A2 (128334699): transcription initiation factor TFIIA small subunit [K03123]
  GTF2B (128323458): transcription initiation factor TFIIB [K03124]
  TAF1 (128335553): transcription initiation factor TFIID subunit 1 isoform X1 [K03125; EC 2.3.1.48, 2.7.11.1]
  TAF12 (128333083): transcription initiation factor TFIID subunit 12 [K03126]
  TAF13 (128349654): transcription initiation factor TFIID subunit 13 [K03127]
  TAF2 (128322590): transcription initiation factor TFIID subunit 2 [K03128]
  TAF4B (128324662): transcription initiation factor TFIID subunit 4 [K03129]
  TAF4 (128325275): transcription initiation factor TFIID subunit 4 [K03129]
  TAF5L (128345812): transcription initiation factor TFIID subunit 5 [K03130]
  TAF5 (128351879): transcription initiation factor TFIID subunit 5 [K03130]
  TAF6 (128330423): transcription initiation factor TFIID subunit 6 [K03131]
  TAF6L (128337570): transcription initiation factor TFIID subunit 6 [K03131]
  TAF7L (128335500): transcription initiation factor TFIID subunit 7 [K03132]
  TAF10 (128350069): transcription initiation factor TFIID subunit 10 [K03134]
  TAF11 (128323335): transcription initiation factor TFIID subunit 11 [K03135]
  128326836: transcription initiation factor TFIIE subunit alpha [K03136]
  GTF2E1 (128344914): transcription initiation factor TFIIE subunit alpha [K03136]
  GTF2E2 (128343265): transcription initiation factor TFIIE subunit beta [K03137]
  GTF2F1 (128345921): transcription initiation factor TFIIF subunit alpha [K03138]
  GTF2F2 (128349428): transcription initiation factor TFIIF subunit beta [K03139; EC 5.6.2.-]
  GTF2H1 (128334965): transcription initiation factor TFIIH subunit 1 [K03141]
  128346399: transcription initiation factor TFIIH subunit 2 [K03142]
  GTF2H3 (128337999): transcription initiation factor TFIIH subunit 3 [K03143]
  GTF2H4 (128344865): transcription initiation factor TFIIH subunit 4 [K03144]
  CCNH (128346936): cyclin H [K06634]
  MNAT1 (128329045): CDK-activating kinase assembly factor MAT1 [K10842]
  ERCC3 (128345542): general transcription and DNA repair factor IIH helicase subunit XPB [K10843; EC 5.6.2.4]
  ERCC2 (128333349): general transcription and DNA repair factor IIH helicase subunit XPD isoform X1 [K10844; EC 5.6.2.3]
  GTF2H5 (128344281): TFIIH basal transcription factor complex TTD-A subunit [K10845]
  128331774: transcription initiation factor TFIID subunit 9 [K14535]
  TAF8 (128322957): transcription initiation factor TFIID subunit 8 [K14649]
  TAF3 (128326976): transcription initiation factor TFIID subunit 3 [K14650]
  TAF15 (128336208): TATA-binding protein-associated factor 2N isoform X1 [K14651]
